Spermidine biosynthesis in Nocardia terpenica

Class: Amine and polyamine biosynthesis. Proteins placed by automatic annotation (unreviewed entries).

Sub-pathway: spermidine from putrescine
Step 1 of 1: spermidine synthase (EC 2.5.1.16). Genes: speE (AWN90_24075, A0A164P3A6)
  S-adenosyl 3-(methylsulfanyl)propylamine + putrescine = S-methyl-5'-thioadenosine + spermidine + H(+) [RHEA:12721]
